# Cell wall organisation > sporopollenin > biosynthesis > tetraketide alpha-pyrone reductase (TKPR)

Organism: Hordeum vulgare
Source: MapMan bin assignment (PLAZA 5.0)

Genes assigned to this bin (3):
- Horvu_MOREX_5H01G431800
- Horvu_MOREX_7H01G310800
- Horvu_MOREX_3H01G030400

Identifier: 21.8.1.6
Parent bin: Cell wall organisation > sporopollenin > biosynthesis
